# Phenylalanine, tyrosine and tryptophan biosynthesis - Colwellia sp. PAMC 21821
KEGG pathway colw00400
Organism: Colwellia sp. PAMC 21821 (Prokaryotes > Bacteria > other Gammaproteobacteria > Colwellia)
Projected from a reference pathway through KEGG orthologs, so not all of it need apply to this organism.
Class: Metabolism > Amino acid metabolism

Shikimate pathway, phosphoenolpyruvate + erythrose-4P => chorismate (module M00022, complete in this genome)
1. Phosphoenolpyruvate + D-Erythrose 4-phosphate => 2-Dehydro-3-deoxy-D-arabino-heptonate 7-phosphate. Phosphoenolpyruvate + D-Erythrose 4-phosphate + H2O <=> 2-Dehydro-3-deoxy-D-arabino-heptonate 7-phosphate + Orthophosphate (R01826, EC 2.5.1.54). Catalysed by 3-deoxy-7-phosphoheptulonate synthase: A3Q33_05020, A3Q33_16655, A3Q33_16955.
2. 2-Dehydro-3-deoxy-D-arabino-heptonate 7-phosphate => 3-Dehydroquinate. 2-Dehydro-3-deoxy-D-arabino-heptonate 7-phosphate <=> 3-Dehydroquinate + Orthophosphate (R03083, EC 4.2.3.4). Catalysed by 3-dehydroquinate synthase: A3Q33_07335.
3. 3-Dehydroquinate <=> 3-Dehydroshikimate. 3-Dehydroquinate <=> 3-Dehydroshikimate + H2O (R03084, EC 4.2.1.10). Catalysed by 3-dehydroquinate dehydratase II: A3Q33_11100.
4. 3-Dehydroshikimate <=> Shikimate. Shikimate + NADP+ <=> 3-Dehydroshikimate + NADPH + H+ (R02413, EC 1.1.1.25). Catalysed by shikimate dehydrogenase: A3Q33_08440.
5. Shikimate => Shikimate 3-phosphate. ATP + Shikimate <=> ADP + Shikimate 3-phosphate (R02412, EC 2.7.1.71). Catalysed by shikimate kinase: aroK (A3Q33_07340).
6. Shikimate 3-phosphate <=> 5-O-(1-Carboxyvinyl)-3-phosphoshikimate. Phosphoenolpyruvate + Shikimate 3-phosphate <=> Orthophosphate + 5-O-(1-Carboxyvinyl)-3-phosphoshikimate (R03460, EC 2.5.1.19). Catalysed by 3-phosphoshikimate 1-carboxyvinyltransferase: A3Q33_16605.
7. 5-O-(1-Carboxyvinyl)-3-phosphoshikimate => Chorismate. 5-O-(1-Carboxyvinyl)-3-phosphoshikimate <=> Chorismate + Orthophosphate (R01714, EC 4.2.3.5). Catalysed by chorismate synthase: A3Q33_04055.

Tryptophan biosynthesis, chorismate => tryptophan (module M00023, partly present)
1. Chorismate => Anthranilate. Chorismate + Ammonia <=> Anthranilate + Pyruvate + H2O (R00985, EC 4.1.3.27). Catalysed by anthranilate synthase component II: A3Q33_15400. Alternatively: Chorismate + L-Glutamine <=> Anthranilate + Pyruvate + L-Glutamate (R00986, EC 4.1.3.27). Catalysed by anthranilate synthase component II: A3Q33_15400.
2. Anthranilate <=> N-(5-Phospho-D-ribosyl)anthranilate. N-(5-Phospho-D-ribosyl)anthranilate + Diphosphate <=> Anthranilate + 5-Phospho-alpha-D-ribose 1-diphosphate (R01073, EC 2.4.2.18). Catalysed by anthranilate phosphoribosyltransferase: A3Q33_15395.
3. N-(5-Phospho-D-ribosyl)anthranilate <=> 1-(2-Carboxyphenylamino)-1-deoxy-D-ribulose 5-phosphate (R03509, EC 5.3.1.24). Catalysed by indole-3-glycerol phosphate synthase / phosphoribosylanthranilate isomerase: A3Q33_15390.
4. 1-(2-Carboxyphenylamino)-1-deoxy-D-ribulose 5-phosphate <=> Indoleglycerol phosphate. 1-(2-Carboxyphenylamino)-1-deoxy-D-ribulose 5-phosphate <=> Indoleglycerol phosphate + CO2 + H2O (R03508, EC 4.1.1.48). Catalysed by indole-3-glycerol phosphate synthase / phosphoribosylanthranilate isomerase: A3Q33_15390.
5. Indoleglycerol phosphate <=> L-Tryptophan. L-Serine + Indoleglycerol phosphate <=> L-Tryptophan + D-Glyceraldehyde 3-phosphate + H2O (R02722, EC 4.2.1.20). Catalysed by tryptophan synthase alpha chain: A3Q33_15380; tryptophan synthase beta chain: A3Q33_15385.

Phenylalanine biosynthesis, chorismate => phenylpyruvate => phenylalanine (module M00024, partly present)
1. Chorismate <=> Prephenate (R01715, EC 5.4.99.5). Catalysed by chorismate mutase / prephenate dehydratase: pheA (A3Q33_04980); chorismate mutase / prephenate dehydrogenase: tyrA (A3Q33_05015).
2. Prephenate => Phenylpyruvate. Prephenate <=> Phenylpyruvate + H2O + CO2 (R01373, EC 4.2.1.51). Catalysed by chorismate mutase / prephenate dehydratase: pheA.
3. Phenylpyruvate <=> L-Phenylalanine. L-Phenylalanine + 2-Oxoglutarate <=> Phenylpyruvate + L-Glutamate (R00694, EC 2.6.1.1, 2.6.1.9). Catalysed by aspartate aminotransferase: A3Q33_03990; aspartate aminotransferase: A3Q33_07480, A3Q33_07565; histidinol-phosphate aminotransferase: A3Q33_15825.

Tyrosine biosynthesis, chorismate => HPP => tyrosine (module M00025, partly present)
1. Chorismate <=> Prephenate. Reaction R01715 (pheA, tyrA), as in step 1 of module M00024.
2. Prephenate <=> 3-(4-Hydroxyphenyl)pyruvate. Prephenate + NAD+ <=> 3-(4-Hydroxyphenyl)pyruvate + CO2 + NADH + H+ (R01728, EC 1.3.1.12). Catalysed by chorismate mutase / prephenate dehydrogenase: tyrA.
3. 3-(4-Hydroxyphenyl)pyruvate <=> L-Tyrosine. L-Tyrosine + 2-Oxoglutarate <=> 3-(4-Hydroxyphenyl)pyruvate + L-Glutamate (R00734, EC 2.6.1.1, 2.6.1.9). Catalysed by aspartate aminotransferase: A3Q33_03990; aspartate aminotransferase: A3Q33_07480, A3Q33_07565; histidinol-phosphate aminotransferase: A3Q33_15825.

Further reactions
  L-Arogenate => L-Phenylalanine. L-Arogenate <=> L-Phenylalanine + H2O + CO2 (R00691, EC 4.2.1.51). Catalysed by chorismate mutase / prephenate dehydratase: pheA.
  Indoleglycerol phosphate <=> Indole. Indoleglycerol phosphate <=> Indole + D-Glyceraldehyde 3-phosphate (R02340, EC 4.2.1.20). Catalysed by tryptophan synthase alpha chain: A3Q33_15380; tryptophan synthase beta chain: A3Q33_15385.
  Indole => L-Tryptophan. L-Serine + Indole <=> L-Tryptophan + H2O (R00674, EC 4.2.1.20). Catalysed by tryptophan synthase alpha chain: A3Q33_15380; tryptophan synthase beta chain: A3Q33_15385.
  L-Phenylalanine => L-Tyrosine. Tetrahydrobiopterin + L-Phenylalanine + Oxygen <=> Dihydrobiopterin + L-Tyrosine + H2O (R01795, EC 1.14.16.1). Catalysed by phenylalanine-4-hydroxylase: phhA (A3Q33_02905).

Modules complete in this genome
  Shikimate pathway, phosphoenolpyruvate + erythrose-4P => chorismate (M00022)
